One subsystem of Path2Models BMID000000140873, a genome-scale metabolic model of Hamiltonella defensa subsp. Acyrthosiphon pisum (strain 5AT): 15 reactions and 17 genes.
The model assigns no subsystems; reactions are grouped by the KEGG pathway of their KEGG reaction, so a group may be only a fragment of its pathway. Arrows are two-way because the pipeline did not curate directions.

reaction | equation | compartment | EC | gene rule | PMID
ATP:L-aspartate 4-phosphotransferase | ATP + L-aspartate(1-) <-> 4-phosphonato-L-aspartic acid(2-) + ADP | intracellular | 2.7.2.4 | thrA [HDEF_1900] or MetaCyc_GJAB_1916_MONOMER | -
L-Aspartate-4-semialdehyde:NADP+ oxidoreductase (phosphorylating) | H(+) + 4-phosphonato-L-aspartic acid(2-) + NADPH <-> L-aspartate 4-semialdehyde + NADP(+) + phosphate | intracellular | 1.2.1.11 | asd [HDEF_2070] or MetaCyc_GJAB_2093_MONOMER | -
L-Homoserine:NAD+ oxidoreductase | H(+) + NADH(2-) + L-aspartate 4-semialdehyde <-> L-homoserine zwitterion + NAD(+) | intracellular | 1.1.1.3 | thrA [HDEF_1900] | -
L-homoserine:NADP+ oxidoreductase | H(+) + L-aspartate 4-semialdehyde + NADPH <-> L-homoserine zwitterion + NADP(+) | intracellular | 1.1.1.3 | thrA [HDEF_1900] or MetaCyc_GJAB_1916_MONOMER | -
2,3,4,5-Tetrahydrodipicolinate:NADP+ oxidoreductase | H(+) + NADPH + (S)-2,3-dihydrodipicolinate <-> (S)-2,3,4,5-tetrahydrodipicolinate(2-) + NADP(+) | intracellular | 1.3.1.26 | dapB [HDEF_0637] | -
2,3,4,5-Tetrahydrodipicolinate:NAD+ oxidoreductase | H(+) + NADH(2-) + (S)-2,3-dihydrodipicolinate <-> (S)-2,3,4,5-tetrahydrodipicolinate(2-) + NAD(+) | intracellular | 1.3.1.26 | dapB [HDEF_0637] | -
Succinyl-CoA:2,3,4,5-tetrahydropyridine-2,6-dicarboxylate N-succinyltransferase | H2O + (S)-2,3,4,5-tetrahydrodipicolinate(2-) + succinyl-CoA(5-) <-> CoA + L-2-succinylamino-6-oxoheptanedioate(3-) | intracellular | 2.3.1.117 | dapD [HDEF_0152] | -
R04336 | H(+) + H2O + (S)-2,3,4,5-tetrahydrodipicolinate(2-) <-> (S)-2-amino-6-oxopimelate | intracellular | 3.5.99.- | - | -
L-aspartate-4-semialdehyde hydro-lyase [adding pyruvate and cyclizing; (2S,4S)-4-hydroxy-2,3,4,5-tetrahydrodipicolinate-forming] | pyruvate + L-aspartate 4-semialdehyde <-> H(+) + H2O + (4S)-4-hydroxy-2,3,4,5-tetrahydro-(2S)-dipicolinate | intracellular | 4.3.3.-, 4.3.3.7 | dapA [HDEF_1839] or MetaCyc_GJAB_1855_MONOMER | -
UDP-N-acetylmuramoyl-L-alanyl-D-glutamyl-meso-2,6-diaminoheptanedioate:D-alanyl-D-alanine ligase(ADP-forming) | H(+) + UDP-N-acetylmuramoyl-L-alanyl-D-glutamyl-6-carboxy-L-lysyl-D-alanyl-D-alanine + ADP + phosphate <-> UDP-N-acetylmuramoyl-L-alanyl-D-gamma-glutamyl-meso-2,6-diaminoheptanedioate(4-) + ATP + D-alanyl-D-alanine | intracellular | 6.3.2.10, 6.3.2.15 | murF [HDEF_1787] | -
UDP-N-acetylmuramoyl-L-alanyl-D-glutamate:(L)-meso-2,6-diaminoheptanedioate gamma-ligase (ADP-forming) | H(+) + UDP-N-acetylmuramoyl-L-alanyl-D-gamma-glutamyl-meso-2,6-diaminoheptanedioate(4-) + ADP + phosphate <-> ATP + meso-2,6-diaminopimelic acid dizwitterion + UDP-N-acetylmuramoyl-L-alanyl-D-glutamate(4-) | intracellular | 6.3.2.13 | murE [HDEF_1788] or MetaCyc_GJAB_1804_MONOMER | -
LL-2,6-Diaminoheptanedioate 2-epimerase | (2S,6S)-2,6-diaminopimelic acid dizwitterion <-> meso-2,6-diaminopimelic acid dizwitterion | intracellular | 5.1.1.7 | dapF [HDEF_0699] or MetaCyc_GJAB_704_MONOMER | -
meso-2,6-diaminoheptanedioate carboxy-lyase (L-lysine-forming) | H(+) + meso-2,6-diaminopimelic acid dizwitterion <-> CO(2) + L-lysinium(1+) | intracellular | 4.1.1.20 | HDEF_RS08415 [HDEF_1874] | -
N-Succinyl-LL-2,6-diaminoheptanedioate amidohydrolase | succinate(2-) + (2S,6S)-2,6-diaminopimelic acid dizwitterion <-> N-(3-carboxylatopropionyl)-LL-2,6-diaminopimelate(2-) + H2O | intracellular | 3.5.1.18 | dapE [HDEF_0094] or MetaCyc_GJAB_94_MONOMER | -
2-Hydroxybutane-1,2,4-tricarboxylate hydro-lyase | H2O + but-1-ene-1,2,4-tricarboxylate <-> (2R)-homocitrate | intracellular | 4.2.1.114, 4.2.1.36, 4.2.1.79 | acnA [HDEF_1307] | -

Subsystem: Lysine biosynthesis